A KEGG organism pathway
Organism: Chlorocebus sabaeus (green monkey) (Eukaryotes > Animals > Mammals > Primates)
Projected from a reference pathway through KEGG orthologs, so not all of it need apply to this organism.

Reaction sequence 1:
Step 1: Lactosylceramide => Lc3Cer. UDP-N-acetyl-D-glucosamine + Lactosylceramide <=> UDP + Lc3Cer (R05971, EC 2.4.1.206). Catalysed by beta-1,3-N-acetylglucosaminyltransferase 5: B3GNT5 (103221160).
Step 2: Lc3Cer => Lc4Cer. UDP-D-galactose + Lc3Cer <=> UDP + Lc4Cer (R06006, EC 2.4.1.86). Catalysed by beta-1,3-galactosyltransferase 5: B3GALT5 (103218998); beta-1,3-galactosyltransferase 1: B3GALT1 (103217238); beta-1,3-galactosyltransferase 2: B3GALT2 (103230393).

Further reactions:
Lc3Cer => Paragloboside. UDP-D-galactose + Lc3Cer <=> UDP + Paragloboside (R05977, EC 2.4.1.275, 2.4.1.-). Catalysed by beta-1,4-galactosyltransferase 1: B4GALT1 (103219294); beta-1,4-galactosyltransferase 2: B4GALT2 (103224947); beta-1,4-galactosyltransferase 3: B4GALT3 (103223692); beta-1,4-galactosyltransferase 4: B4GALT4 (103228234).
Lc4Cer => 3'-isoLM1. CMP-N-acetylneuraminate + Lc4Cer <=> CMP + 3'-isoLM1 (R06153, EC 2.4.3.6). Catalysed by N-acetyllactosaminide alpha-2,3-sialyltransferase (sialyltransferase 6): ST3GAL3 (103224957); beta-galactoside alpha-2,3-sialyltransferase (sialyltransferase 4C): ST3GAL4 (103248797).
Lc4Cer => IV2Fuc-Lc4Cer. GDP-L-fucose + Lc4Cer <=> GDP + IV2Fuc-Lc4Cer (R06156, EC 2.4.1.69). Catalysed by galactoside 2-L-fucosyltransferase 1/2: FUT2 (103234986), 103234988, FUT1 (103234996).
IV2Fuc-Lc4Cer => Type IA glycolipid. UDP-N-acetyl-D-galactosamine + IV2Fuc-Lc4Cer <=> UDP + Type IA glycolipid (R06167, EC 2.4.1.40). Catalysed by histo-blood group ABO system transferase: ABO (103239700).
IV2Fuc-Lc4Cer => Type IB glycolipid. UDP-D-galactose + IV2Fuc-Lc4Cer <=> UDP + Type IB glycolipid (R06168, EC 2.4.1.37). Catalysed by histo-blood group ABO system transferase: ABO.
(Gal)3 (Glc)1 (GlcNAc)1 (Cer)1 => Type IB glycolipid. GDP-L-fucose + G00038 <=> GDP + Type IB glycolipid (R06170, EC 2.4.1.69). Catalysed by galactoside 2-L-fucosyltransferase 1/2: FUT2, 103234988, FUT1.
Paragloboside => nLc5Cer. UDP-N-acetyl-D-glucosamine + Paragloboside <=> UDP + nLc5Cer (R05975, EC 2.4.1.149). Catalysed by N-acetyllactosaminide beta-1,3-N-acetylglucosaminyltransferase: B3GNT2 (103220181); beta-1,3-N-acetylglucosaminyltransferase 3: B3GNT3 (103234153); beta-1,3-N-acetylglucosaminyltransferase 4: B3GNT4 (103239303).
nLc5Cer => nLc6Cer. UDP-D-galactose + nLc5Cer <=> UDP + nLc6Cer (R06033, EC 2.4.1.-). Catalysed by beta-1,4-galactosyltransferase 1: B4GALT1; beta-1,4-galactosyltransferase 3: B4GALT3; beta-1,4-galactosyltransferase 4: B4GALT4.
nLc6Cer => nLc7Cer. UDP-N-acetyl-D-glucosamine + nLc6Cer <=> UDP + nLc7Cer (R05974, EC 2.4.1.149). Catalysed by N-acetyllactosaminide beta-1,3-N-acetylglucosaminyltransferase: B3GNT2; beta-1,3-N-acetylglucosaminyltransferase 3: B3GNT3.
nLc6Cer => VI2Fuc-nLc6. GDP-L-fucose + nLc6Cer <=> GDP + VI2Fuc-nLc6 (R06035, EC 2.4.1.69). Catalysed by galactoside 2-L-fucosyltransferase 1/2: FUT2, 103234988, FUT1.
VI2Fuc-nLc6 => (Gal)3 (Glc)1 (GlcNAc)2 (LFuc)2 (Cer)1. GDP-L-fucose + VI2Fuc-nLc6 <=> GDP + G00081 (R06076, EC 2.4.1.152, 2.4.1.65). Catalysed by 4-galactosyl-N-acetylglucosaminide 3-alpha-L-fucosyltransferase: FUT9 (103240132); galactoside alpha-1,3-fucosyltransferase 4: FUT4 (103248262); galactoside alpha-1,3-fucosyltransferase 5: FUT5 (103233751).
(Gal)3 (Glc)1 (GlcNAc)2 (LFuc)2 (Cer)1 => Trifucosyl Lewis y. GDP-L-fucose + G00081 <=> GDP + Trifucosyl Lewis y (R06227, EC 2.4.1.152, 2.4.1.65, 2.4.1.-). Catalysed by 4-galactosyl-N-acetylglucosaminide 3-alpha-L-fucosyltransferase: FUT9; galactoside alpha-1,3-fucosyltransferase 4: FUT4; galactoside alpha-1,3-fucosyltransferase 5: FUT5.
VI2Fuc-nLc6 => (Gal)4 (Glc)1 (GlcNAc)2 (LFuc)1 (Cer)1. UDP-D-galactose + VI2Fuc-nLc6 <=> UDP + G00083 (R06190, EC 2.4.1.37). Catalysed by histo-blood group ABO system transferase: ABO.
VI2Fuc-nLc6 => (Gal)3 (GalNAc)1 (Glc)1 (GlcNAc)2 (LFuc)1 (Cer)1. UDP-N-acetyl-D-galactosamine + VI2Fuc-nLc6 <=> UDP + G00072 (R06193, EC 2.4.1.40). Catalysed by histo-blood group ABO system transferase: ABO.
nLc6Cer => VI3NeuAc-nLc6Cer. CMP-N-acetylneuraminate + nLc6Cer <=> CMP + VI3NeuAc-nLc6Cer (R06037, EC 2.4.3.6). Catalysed by N-acetyllactosaminide alpha-2,3-sialyltransferase (sialyltransferase 10): ST3GAL6 (103228470).
nLc6Cer => V3Fuc-nLc6Cer. GDP-L-fucose + nLc6Cer <=> GDP + V3Fuc-nLc6Cer (R06038, EC 2.4.1.152, 2.4.1.65, 2.4.1.-). Catalysed by 4-galactosyl-N-acetylglucosaminide 3-alpha-L-fucosyltransferase: FUT9; galactoside alpha-1,3-fucosyltransferase 4: FUT4; galactoside alpha-1,3-fucosyltransferase 5: FUT5.
V3Fuc-nLc6Cer => V3Fuc,III3Fuc-nLc6Cer. GDP-L-fucose + V3Fuc-nLc6Cer <=> GDP + V3Fuc,III3Fuc-nLc6Cer (R06221, EC 2.4.1.152, 2.4.1.65, 2.4.1.-). Catalysed by 4-galactosyl-N-acetylglucosaminide 3-alpha-L-fucosyltransferase: FUT9; galactoside alpha-1,3-fucosyltransferase 4: FUT4; galactoside alpha-1,3-fucosyltransferase 5: FUT5.
nLc6Cer => (Gal)3 (Glc)1 (GlcNAc)3 (Cer)1. UDP-N-acetyl-D-glucosamine + nLc6Cer <=> UDP + G00077 (R06189, EC 2.4.1.150). Catalysed by N-acetyllactosaminide beta-1,6-N-acetylglucosaminyltransferase: 103222182, GCNT2 (103222183).
nLc6Cer => III3Fuc-nLc6Cer. GDP-L-fucose + nLc6Cer <=> GDP + III3Fuc-nLc6Cer (R06230, EC 2.4.1.152, 2.4.1.65, 2.4.1.-). Catalysed by 4-galactosyl-N-acetylglucosaminide 3-alpha-L-fucosyltransferase: FUT9; galactoside alpha-1,3-fucosyltransferase 4: FUT4; galactoside alpha-1,3-fucosyltransferase 5: FUT5.
IV3Gala-nLc4-Cer => Type II B antigen. GDP-L-fucose + IV3Gala-nLc4-Cer <=> GDP + Type II B antigen (R06027, EC 2.4.1.-). Catalysed by galactoside 2-L-fucosyltransferase 1/2: FUT2, 103234988, FUT1.
Paragloboside => IV2Fuc-nLc4Cer. GDP-L-fucose + Paragloboside <=> GDP + IV2Fuc-nLc4Cer (R06024, EC 2.4.1.69). Catalysed by galactoside 2-L-fucosyltransferase 1/2: FUT2, 103234988, FUT1.
IV2Fuc-nLc4Cer => Type II B antigen. UDP-D-galactose + IV2Fuc-nLc4Cer <=> UDP + Type II B antigen (R06029, EC 2.4.1.37). Catalysed by histo-blood group ABO system transferase: ABO.
IV2Fuc-nLc4Cer => III3,IV2Fuc-nLc4Cer. GDP-L-fucose + IV2Fuc-nLc4Cer <=> GDP + III3,IV2Fuc-nLc4Cer (R06095, EC 2.4.1.152, 2.4.1.65, 2.4.1.-). Catalysed by 4-galactosyl-N-acetylglucosaminide 3-alpha-L-fucosyltransferase: FUT9; galactoside alpha-1,3-fucosyltransferase 4: FUT4; galactoside alpha-1,3-fucosyltransferase 5: FUT5.
IV2Fuc-nLc4Cer => Type II A antigen. UDP-N-acetyl-D-galactosamine + IV2Fuc-nLc4Cer <=> UDP + Type II A antigen (R06187, EC 2.4.1.40). Catalysed by histo-blood group ABO system transferase: ABO.
Paragloboside => III3Fuc-nLc4Cer. GDP-L-fucose + Paragloboside <=> GDP + III3Fuc-nLc4Cer (R06025, EC 2.4.1.152, 2.4.1.65, 2.4.1.-). Catalysed by 4-galactosyl-N-acetylglucosaminide 3-alpha-L-fucosyltransferase: FUT9; galactoside alpha-1,3-fucosyltransferase 4: FUT4; galactoside alpha-1,3-fucosyltransferase 5: FUT5.
Paragloboside => Sialyl-3-paragloboside. CMP-N-acetylneuraminate + Paragloboside <=> CMP + Sialyl-3-paragloboside (R06026, EC 2.4.3.6). Catalysed by N-acetyllactosaminide alpha-2,3-sialyltransferase (sialyltransferase 10): ST3GAL6.
Sialyl-3-paragloboside => 3',8'-LD1. CMP-N-acetylneuraminate + Sialyl-3-paragloboside <=> CMP + 3',8'-LD1 (R06032, EC 2.4.3.8). Catalysed by alpha-N-acetylneuraminate alpha-2,8-sialyltransferase (sialyltransferase 8A): ST8SIA1 (103218743).
Sialyl-3-paragloboside => IV3NeuAc,III3Fuc-nLc4Cer. GDP-L-fucose + Sialyl-3-paragloboside <=> GDP + IV3NeuAc,III3Fuc-nLc4Cer (R06075, EC 2.4.1.65, 2.4.1.-). Catalysed by galactoside alpha-1,3-fucosyltransferase 4: FUT4; galactoside alpha-1,3-fucosyltransferase 5: FUT5; galactoside alpha-1,3-fucosyltransferase 7: FUT7 (103239590).
Paragloboside => IV4Gala-nLc4-Cer. UDP-D-galactose + Paragloboside <=> UDP + IV4Gala-nLc4-Cer (R11375, EC 2.4.1.228). Catalysed by lactosylceramide 4-alpha-galactosyltransferase: A4GALT (103223426).
Paragloboside => PX2. UDP-N-acetyl-D-galactosamine + Paragloboside <=> UDP + PX2 (R11378, EC 2.4.1.79). Catalysed by galactosylgalactosylglucosylceramide beta-D-acetylgalactosaminyltransferase: B3GALNT1 (103241387).
Gal-TypeIIA glycolipid => Type IIIH glycolipid. GDP-L-fucose + Gal-TypeIIA glycolipid <=> GDP + Type IIIH glycolipid (R06031, EC 2.4.1.69). Catalysed by galactoside 2-L-fucosyltransferase 1/2: FUT2, 103234988, FUT1.
Type IIIH glycolipid => Type IIIA glycolipid. UDP-N-acetyl-D-galactosamine + Type IIIH glycolipid <=> UDP + Type IIIA glycolipid (R06197, EC 2.4.1.40). Catalysed by histo-blood group ABO system transferase: ABO.
nLc8Cer => (Gal)4 (Glc)1 (GlcNAc)3 (LFuc)1 (Cer)1. GDP-L-fucose + nLc8Cer <=> GDP + G00084 (R06039, EC 2.4.1.152, 2.4.1.65, 2.4.1.-). Catalysed by 4-galactosyl-N-acetylglucosaminide 3-alpha-L-fucosyltransferase: FUT9; galactoside alpha-1,3-fucosyltransferase 4: FUT4; galactoside alpha-1,3-fucosyltransferase 5: FUT5.
(Gal)4 (Glc)1 (GlcNAc)3 (LFuc)1 (Cer)1 => (Gal)4 (Glc)1 (GlcNAc)3 (LFuc)2 (Cer)1. GDP-L-fucose + G00084 <=> GDP + G00085 (R06222, EC 2.4.1.152, 2.4.1.65, 2.4.1.-). Catalysed by 4-galactosyl-N-acetylglucosaminide 3-alpha-L-fucosyltransferase: FUT9; galactoside alpha-1,3-fucosyltransferase 4: FUT4; galactoside alpha-1,3-fucosyltransferase 5: FUT5.
(Gal)4 (Glc)1 (GlcNAc)3 (LFuc)2 (Cer)1 => (Gal)4 (Glc)1 (GlcNAc)3 (LFuc)3 (Cer)1. GDP-L-fucose + G00085 <=> GDP + G00086 (R06224, EC 2.4.1.152, 2.4.1.65, 2.4.1.-). Catalysed by 4-galactosyl-N-acetylglucosaminide 3-alpha-L-fucosyltransferase: FUT9; galactoside alpha-1,3-fucosyltransferase 4: FUT4; galactoside alpha-1,3-fucosyltransferase 5: FUT5.
(Gal)4 (GalNAc)1 (Glc)1 (GlcNAc)2 (LFuc)1 (Cer)1 => (Gal)4 (GalNAc)1 (Glc)1 (GlcNAc)2 (LFuc)2 (Cer)1. GDP-L-fucose + G00073 <=> GDP + G00074 (R06041, EC 2.4.1.69). Catalysed by galactoside 2-L-fucosyltransferase 1/2: FUT2, 103234988, FUT1.
(Gal)4 (GalNAc)1 (Glc)1 (GlcNAc)2 (LFuc)2 (Cer)1 => Type IIIAb. UDP-N-acetyl-D-galactosamine + G00074 <=> UDP + Type IIIAb (R06191, EC 2.4.1.40). Catalysed by histo-blood group ABO system transferase: ABO.
GDP-L-fucose + iso-nLc8Cer <=> GDP + Monofucosyllactoisooctaosylceramide (R06085, EC 2.4.1.69). Catalysed by galactoside 2-L-fucosyltransferase 1/2: FUT2, 103234988, FUT1.
GDP-L-fucose + Monofucosyllactoisooctaosylceramide <=> GDP + G00079 (R06086, EC 2.4.1.69). Catalysed by galactoside 2-L-fucosyltransferase 1/2: FUT2, 103234988, FUT1.
GDP-L-fucose + iso-nLc8Cer <=> GDP + Monofucosyllactoisooctaosylceramide (R06089, EC 2.4.1.69). Catalysed by galactoside 2-L-fucosyltransferase 1/2: FUT2, 103234988, FUT1.
GDP-L-fucose + Monofucosyllactoisooctaosylceramide <=> GDP + G00079 (R06090, EC 2.4.1.69). Catalysed by galactoside 2-L-fucosyltransferase 1/2: FUT2, 103234988, FUT1.

This pathway is Glycosphingolipid biosynthesis - lacto and neolacto series - Chlorocebus sabaeus (green monkey).
KEGG pathway csab00601
Class: Metabolism > Glycan biosynthesis and metabolism

Modules complete in this genome:
Glycosphingolipid biosynthesis, lacto-series, LacCer => Lc4Cer (M00070)
Glycosphingolipid biosynthesis, neolacto-series, LacCer => nLc4Cer (M00071)
